# Sema3a
Organism: Mus musculus (translated from human by orthology)
Modification: phosphorylation
Evidence: text mining, prediction, high-throughput screens or automatic expansion of pathway diagrams; not curated as such by hand; the effect may be indirect
Protein name: Semaphorin-3A

Proteins and sites reported downstream:
1. Cdk5: Tyr15 [REACH, Sparser; PMID 12372285]
2. Dpysl2: Thr509 [REACH; PMID 16230462]; Ser522 [REACH, Sparser; PMID 16230462, 24416616]